Organism: Actinobaculum massiliense ACS-171-V-Col2. Proteins placed by automatic annotation (unreviewed entries).

Other members. Genes: HMPREF9233_01486 (K9EB92)

Pathway: GDP-alpha-D-mannose biosynthesis (nucleotide-sugar biosynthesis) in Actinobaculum massiliense ACS-171-V-Col2.
